# Mismatch repair - Helicoverpa armigera (cotton bollworm)
KEGG pathway haw03430
Organism: Helicoverpa armigera (cotton bollworm) (Eukaryotes > Animals > Insects > Lepidoptera)
Genes are placed on KEGG's reference pathway by orthology. The organism may not use every step.
Class: Genetic Information Processing > Replication and repair

## Genes
PolD1 (110375678): DNA polymerase delta catalytic subunit [K02327; EC 2.7.7.7]
PolD2 (110370208): DNA polymerase delta subunit 2 [K02328]
mtSSB (110377334): single-stranded DNA-binding protein, mitochondrial [K03111]
110379575: DNA polymerase delta subunit 3 [K03504]
Pcna (110370506): proliferating cell nuclear antigen [K04802]
RpA-70 (110374725): replication protein A 70 kDa DNA-binding subunit [K07466]
Mlh1 (110380300): DNA mismatch repair protein Mlh1 [K08734]
spel1 (110380087): DNA mismatch repair protein Msh2 [K08735]
Msh6 (110379891): DNA mismatch repair protein MSH6 [K08737]
110375659: uncharacterized protein LOC110375659 [K08739]
RPA2 (110374791): replication protein A 32 kDa subunit [K10739]
tos (110372013): exonuclease 1 [K10746; EC 3.1.-.-]
DNAlig1 (110376636): DNA ligase 1 [K10747; EC 6.5.1.1, 6.5.1.6, 6.5.1.7]
Gnf1 (110383374): replication factor C subunit 1 [K10754]
110371094: replication factor C subunit 4 [K10755]
RfC4 (110380397): replication factor C subunit 2 [K10755]
RfC3 (110372793): replication factor C subunit 5 [K10756]
RfC38 (110377481): replication factor C subunit 3 [K10756]
Pms2 (110370052): mismatch repair endonuclease PMS2 [K10858]
